# Amino acid metabolism > biosynthesis > shikimate family > phenylalanine and tyrosine > arogenate dehydratase (ADT)

Organism: Actinidia chinensis
Source: MapMan bin assignment (PLAZA 5.0)

Genes assigned to this bin (7):
Actinidia03028, Actinidia03753, Actinidia04187, Actinidia05509, Actinidia24180, Actinidia26906, Actinidia38249

Identifier: 4.1.5.2.4
Parent bin: Amino acid metabolism > biosynthesis > shikimate family > phenylalanine and tyrosine
